Redox homeostasis > thiol-based redox regulation > thioredoxin activities > X-type thioredoxin
Citrus clementina, MapMan bin assignment (PLAZA 5.0)

Identifier: 10.4.3.4
Parent bin: Redox homeostasis > thiol-based redox regulation > thioredoxin activities

Genes assigned to this bin (1):
- LOC18043830 (thioredoxin X, chloroplastic)
